MapMan bin: Solute transport > carrier-mediated transport > DMT superfamily > NST-TPT group > nucleotide sugar transporter (URGT/UXT)
Species: Prasinoderma coloniale
Database: MapMan bin assignment (PLAZA 5.0)
Identifier: 24.2.1.1.3
Parent bin: Solute transport > carrier-mediated transport > DMT superfamily > NST-TPT group

Genes assigned to this bin (3):
- PRCOL_00006215
- PRCOL_00006198
- PRCOL_00005019
